A KEGG organism pathway
Organism: Flavobacterium ammoniigenes (Prokaryotes > Bacteria > Bacteroidota > Flavobacterium)
Projected from a reference pathway through KEGG orthologs, so not all of it need apply to this organism.

[Genes]
* GENT5_15430: membrane protein [K12340]
* GENT5_02260: transporter [K12340]
* secDF (GENT5_19740): protein translocase subunit SecDF [K12257]
* secE (GENT5_00310): protein translocase subunit SecE [K03073]
* GENT5_00900: hypothetical protein [K03075]
* secY (GENT5_09880): protein translocase subunit SecY [K03076]
* yajC (GENT5_18380): preprotein translocase subunit YajC [K03210]
* yidC (GENT5_19420): membrane protein insertase YidC [K03217]
* secA (GENT5_12120): protein translocase subunit SecA [K03070; EC 7.4.2.8]
* ftsY (GENT5_12260): signal recognition particle receptor FtsY [K03110]
* ffh (GENT5_10700): signal recognition particle protein [K03106; EC 3.6.5.4]
* GENT5_01640: Sec-independent protein translocase [K03116]
* GENT5_05580: hypothetical protein [K03116]
* GENT5_11840: hypothetical protein [K03116]
* tatC (GENT5_10460): Sec-independent protein translocase protein TatC [K03118]

Name of this pathway: Bacterial secretion system - Flavobacterium ammoniigenes
KEGG pathway fan03070
Class: Environmental Information Processing > Membrane transport
